Organism: Aspergillus novoparasiticus. Proteins placed by automatic annotation (unreviewed entries).

Sub-pathway: CDP-diacylglycerol from sn-glycerol 3-phosphate
Step 3 of 3: phosphatidate cytidylyltransferase (EC 2.7.7.41). Genes: BDV33DRAFT_200244 (A0A5N6F3W9)
  a 1,2-diacyl-sn-glycero-3-phosphate + CTP + H(+) = a CDP-1,2-diacyl-sn-glycerol + diphosphate [RHEA:16229]

Not placed at a step:
Other members. Genes: BDV33DRAFT_170451 (A0A5N6EV66)

Pathway: CDP-diacylglycerol biosynthesis (phospholipid metabolism) in Aspergillus novoparasiticus.
